Pentose phosphate pathway in Methylobacterium symbioticum

Class: Carbohydrate degradation. Proteins placed by automatic annotation (unreviewed entries).

Sub-pathway: D-ribose 5-phosphate from D-ribulose 5-phosphate (non-oxidative stage)
Step 1 of 1: ribose-5-phosphate isomerase (EC 5.3.1.6). Genes: rpiA (MET9862_00654, A0A509E7J8)
  aldehydo-D-ribose 5-phosphate = D-ribulose 5-phosphate [RHEA:14657]

Sub-pathway: D-glyceraldehyde 3-phosphate and beta-D-fructose 6-phosphate from D-ribose 5-phosphate and D-xylulose 5-phosphate (non-oxidative stage)
Step 2 of 3: transaldolase (EC 2.2.1.2). Genes: tal (MET9862_01588, A0A509EBL1)
  D-sedoheptulose 7-phosphate + D-glyceraldehyde 3-phosphate = D-erythrose 4-phosphate + beta-D-fructose 6-phosphate [RHEA:17053]

Sub-pathway: D-ribulose 5-phosphate from D-glucose 6-phosphate (oxidative stage)
Step 1 of 3: glucose-6-phosphate dehydrogenase (NADP(+)) (EC 1.1.1.49); glucose-6-phosphate dehydrogenase [NAD(P)(+)] (EC 1.1.1.363). Genes: zwf_1 (MET9862_01239, A0A509E8Z9), zwf_2 (MET9862_02788, A0A509EG81)
  D-glucose 6-phosphate + NADP(+) = 6-phospho-D-glucono-1,5-lactone + NADPH + H(+) [RHEA:15841]
Step 2 of 3: 6-phosphogluconolactonase (EC 3.1.1.31). Genes: pgl (MET9862_01586, A0A509EA34)
  6-phospho-D-glucono-1,5-lactone + H2O = 6-phospho-D-gluconate + H(+) [RHEA:12556]

Not placed at a step:
Other members. Genes: MET9862_01587 (A0A509ECY1)
